Cell cycle organisation > DNA replication > preinitiation > MCM replicative DNA helicase complex > associated component ETG1
Olea europaea, MapMan bin assignment (PLAZA 5.0)

Identifier: 13.2.1.2.7
Parent bin: Cell cycle organisation > DNA replication > preinitiation > MCM replicative DNA helicase complex

Genes assigned to this bin (1):
- Oeu054426.2
